A KEGG organism pathway
Organism: Phyllostomus hastatus (greater spear-nosed bat) (Eukaryotes > Animals > Mammals > Chiroptera)
Derived from the reference map by orthology, which does not show that the pathway is active here.

Interactions and regulation (reference wiring, genes placed by orthology)
  PAN2 binds PAN3.
  PABPC4L group (PABPC4L, PABPC1L, PABPC1L2B, PABPC5, PABPC4, PABPC1, 123813817 [PABPC], 123819123 [PABPC], 123829890 [PABPC]) binds BTG1 group (BTG1, TOB2, TOB1, BTG4, BTG2, BTG3).
  PABPC4L group activates PAN3 by binding.
  PABPC4L group activates CNOT7/CNOT8.

Genes
  PFKP (123806827): ATP-dependent 6-phosphofructokinase, platelet type [K00850; EC 2.7.1.11]
  PFKM (123812646): ATP-dependent 6-phosphofructokinase, muscle type [K00850; EC 2.7.1.11]
  PFKL (123828044): ATP-dependent 6-phosphofructokinase, liver type [K00850; EC 2.7.1.11]
  PNPT1 (123811586): polyribonucleotide nucleotidyltransferase 1, mitochondrial [K00962; EC 2.7.7.8]
  PARN (123806323): poly(A)-specific ribonuclease [K01148; EC 3.1.13.4]
  PNLDC1 (123821940): poly(A)-specific ribonuclease [K01148; EC 3.1.13.4]
  ENO3 (123809418): beta-enolase isoform X1 [K01689; EC 4.2.1.11]
  ENO2 (123810556): gamma-enolase [K01689; EC 4.2.1.11]
  ENO1 (123831791): alpha-enolase isoform X1 [K01689; EC 4.2.1.11]
  TENT4B (123805934): terminal nucleotidyltransferase 4B isoform X1 [K03514; EC 2.7.7.19]
  TENT4A (123824787): terminal nucleotidyltransferase 4A isoform X1 [K03514; EC 2.7.7.19]
  EXOSC9 (123813987): exosome complex component RRP45 [K03678]
  EXOSC2 (123823580): exosome complex component RRP4 [K03679]
  HSPA9 (123806640): molecular chaperone DnaK [K04043]
  123814497: LOW QUALITY PROTEIN: 60 kDa heat shock protein, mitochondrial-like [K04077; EC 5.6.1.7]
  HSPD1 (123824498): 60 kDa heat shock protein, mitochondrial [K04077; EC 5.6.1.7]
  EXOSC1 (123829121): exosome complex component CSL4 [K07573]
  CNOT4 (123829741): CCR4-NOT transcription complex subunit 4 isoform X1 [K10643; EC 2.3.2.27]
  EXOSC4 (123832982): exosome complex component RRP41 [K11600]
  PAN2 (123812437): PAB-dependent poly(A)-specific ribonuclease subunit 2 [K12571; EC 3.1.13.4]
  PAN3 (123822653): PAB-dependent poly(A)-specific ribonuclease subunit 3 [K12572]
  CNOT3 (123824158): CCR4-NOT transcription complex subunit 3 [K12580]
  CNOT7 (123807401): CCR4-NOT transcription complex subunit 7/8 [K12581]
  CNOT8 (123811618): CCR4-NOT transcription complex subunit 7/8 [K12581]
  DCPS (123832565): m7GpppX diphosphatase [K12584; EC 3.6.1.59]
  DIS3 (123818745): exosome complex exonuclease DIS3/RRP44 [K12585; EC 3.1.13.-]
  EXOSC8 (123818650): exosome complex component RRP43 [K12586]
  EXOSC6 (123805932): exosome complex component MTR3 [K12587]
  EXOSC7 (123830425): exosome complex component RRP42 [K12589]
  EXOSC5 (123823843): exosome complex component RRP46 [K12590]
  EXOSC10 (123832203): exosome complex exonuclease RRP6 [K12591; EC 3.1.13.-]
  C1D (123811700): exosome complex protein LRP1 [K12592]
  MPHOSPH6 (123805969): M-phase phosphoprotein 6, animal type [K12593]
  ZCCHC7 (123820253): zinc finger CCHC domain-containing protein 7 [K12597]
  MTREX (123819494): exosome RNA helicase MTR4 [K12598; EC 5.6.2.6]
  SKIC2 (123810275): antiviral helicase SKI2 [K12599; EC 5.6.2.6]
  SKIC3 (123824652): superkiller protein 3 [K12600]
  SKIC8 (123809800): WD repeat-containing protein 61 [K12602]
  CNOT6 (123806864): CCR4-NOT transcription complex subunit 6 [K12603; EC 3.1.13.4]
  CNOT6L (123831327): CCR4-NOT transcription complex subunit 6 [K12603; EC 3.1.13.4]
  CNOT1 (123806020): CCR4-NOT transcription complex subunit 1 [K12604]
  CNOT2 (123812989): CCR4-NOT transcription complex subunit 2 [K12605]
  CNOT9 (123828896): CCR4-NOT transcription complex subunit 9 [K12606]
  CNOT10 (123830500): CCR4-NOT transcription complex subunit 10 [K12607]
  DCP1A (123814484): mRNA-decapping enzyme 1A isoform X1 [K12610; EC 3.-.-.-]
  DCP1B (123813566): mRNA-decapping enzyme 1B [K12611; EC 3.-.-.-]
  DCP2 (123818020): mRNA-decapping enzyme subunit 2 [K12613; EC 3.6.1.62]
  DDX6 (123817763): probable ATP-dependent RNA helicase DDX6 [K12614; EC 5.6.2.7]
  EDC3 (123825098): enhancer of mRNA-decapping protein 3 [K12615]
  EDC4 (123806063): enhancer of mRNA-decapping protein 4 [K12616]
  PATL1 (123829556): DNA topoisomerase 2-associated protein PAT1 [K12617]
  XRN1 (123826849): 5'-3' exoribonuclease 1 isoform X1 [K12618; EC 3.1.13.-]
  XRN2 (123814942): 5'-3' exoribonuclease 2 isoform X1 [K12619; EC 3.1.13.-]
  LSM1 (123807530): U6 snRNA-associated Sm-like protein LSm1 [K12620]
  LSM2 (123810411): U6 snRNA-associated Sm-like protein LSm2 [K12621]
  LSM3 (123814489): U6 snRNA-associated Sm-like protein LSm3 [K12622]
  123824041: U6 snRNA-associated Sm-like protein LSm3 [K12622]
  123807098: U6 snRNA-associated Sm-like protein LSm4 [K12623]
  LSM4 (123828207): U6 snRNA-associated Sm-like protein LSm4 [K12623]
  LSM5 (123811629): U6 snRNA-associated Sm-like protein LSm5 [K12624]
  123827485: U6 snRNA-associated Sm-like protein LSm5 [K12624]
  LSM6 (123814000): U6 snRNA-associated Sm-like protein LSm6 [K12625]
  123819856: U6 snRNA-associated Sm-like protein LSm6 [K12625]
  LSM7 (123813774): U6 snRNA-associated Sm-like protein LSm7 [K12626]
  LSM8 (123824472): U6 snRNA-associated Sm-like protein LSm8 [K12627]
  PABPC4L (123813623): polyadenylate-binding protein 4-like [K13126]
  123813817: polyadenylate-binding protein [K13126]
  PABPC1L (123815107): polyadenylate-binding protein 1-like [K13126]
  123819123: polyadenylate-binding protein [K13126]
  PABPC1L2B (123819130): LOW QUALITY PROTEIN: polyadenylate-binding protein 1-like 2 [K13126]
  PABPC5 (123824331): polyadenylate-binding protein 5 [K13126]
  123829890: polyadenylate-binding protein [K13126]
  PABPC4 (123831694): polyadenylate-binding protein 4 isoform X1 [K13126]
  PABPC1 (123833059): polyadenylate-binding protein 1 [K13126]
  DHX36 (123827008): ATP-dependent RNA helicase DHX36 [K14442; EC 5.6.2.6]
  BTG1 (123813515): protein Tob/BTG [K14443]
  TOB2 (123816022): protein Tob/BTG [K14443]
  TOB1 (123817611): protein Tob/BTG [K14443]
  BTG4 (123819799): protein Tob/BTG [K14443]
  BTG2 (123820686): protein Tob/BTG [K14443]
  BTG3 (123827564): protein Tob/BTG [K14443]
  NUDT16 (123830563): U8 snoRNA-decapping enzyme [K16855; EC 3.6.1.62, 3.6.1.64]
  DIS3L (123808551): DIS3-like exonuclease 1 [K18681; EC 3.1.13.-]

Name of this pathway: RNA degradation - Phyllostomus hastatus (greater spear-nosed bat)
KEGG pathway phas03018
Class: Genetic Information Processing > Folding, sorting and degradation
